Hopanoid biosynthesis in Priestia veravalensis

Class: Secondary metabolite biosynthesis. Proteins placed by automatic annotation (unreviewed entries).

Other members. Genes: AS180_04310 (A0A0V8JQ67)
